L-valine biosynthesis in Aureibaculum marinum

Class: Amino-acid biosynthesis. Proteins placed by automatic annotation (unreviewed entries).

Sub-pathway: L-valine from pyruvate
Step 1 of 4: acetolactate synthase (EC 2.2.1.6). Genes: ilvN (EGM88_04020, A0A3N4NTF8), ilvB (EGM88_04025, A0A3N4P235)
  2 pyruvate + H(+) = (2S)-2-acetolactate + CO2 [RHEA:25249]
Step 2 of 4: ketol-acid reductoisomerase (NADP(+)) (EC 1.1.1.86); ketol-acid reductoisomerase [NAD(P)(+)] (EC 1.1.1.383). Genes: ilvC (EGM88_04015, A0A3N4NS45)
  (2R)-2,3-dihydroxy-3-methylbutanoate + NADP(+) = (2S)-2-acetolactate + NADPH + H(+) [RHEA:22068]
  (2R,3R)-2,3-dihydroxy-3-methylpentanoate + NADP(+) = (S)-2-ethyl-2-hydroxy-3-oxobutanoate + NADPH + H(+) [RHEA:13493]
Step 3 of 4: dihydroxy-acid dehydratase (EC 4.2.1.9). Genes: ilvD (EGM88_04030, A0A3N4NWB8)
  (2R,3R)-2,3-dihydroxy-3-methylpentanoate = (S)-3-methyl-2-oxopentanoate + H2O [RHEA:27694]
  (2R)-2,3-dihydroxy-3-methylbutanoate = 3-methyl-2-oxobutanoate + H2O [RHEA:24809]
Step 4 of 4: branched-chain-amino-acid transaminase (EC 2.6.1.42). Genes: EGM88_03700 (A0A3N4NZK9)
  L-leucine + 2-oxoglutarate = 4-methyl-2-oxopentanoate + L-glutamate [RHEA:18321]
  L-isoleucine + 2-oxoglutarate = (S)-3-methyl-2-oxopentanoate + L-glutamate [RHEA:24801]
  L-valine + 2-oxoglutarate = 3-methyl-2-oxobutanoate + L-glutamate [RHEA:24813]
